Organism: Segniliparus rugosus ATCC BAA-974. Proteins placed by automatic annotation (unreviewed entries).

Sub-pathway: L-homocysteine from O-succinyl-L-homoserine
Step 1 of 1. Genes: metZ (HMPREF9336_01378, E5XPF0)
  O-succinyl-L-homoserine + hydrogen sulfide = L-homocysteine + succinate [RHEA:27826]

Sub-pathway: L-homoserine from L-aspartate
Step 1 of 3: aspartate kinase (EC 2.7.2.4). Genes: HMPREF9336_02910 (E5XTT8)
  L-aspartate + ATP = 4-phospho-L-aspartate + ADP [RHEA:23776]
Step 2 of 3: aspartate-semialdehyde dehydrogenase (EC 1.2.1.11). Genes: HMPREF9336_02916 (E5XTU4)
  L-aspartate 4-semialdehyde + phosphate + NADP(+) = 4-phospho-L-aspartate + NADPH + H(+) [RHEA:24284]
Step 3 of 3: homoserine dehydrogenase (EC 1.1.1.3). Genes: HMPREF9336_00351 (E5XLI2)
  L-homoserine + NAD(+) = L-aspartate 4-semialdehyde + NADH + H(+) [RHEA:15757]
  L-homoserine + NADP(+) = L-aspartate 4-semialdehyde + NADPH + H(+) [RHEA:15761]

Sub-pathway: L-methionine from L-homocysteine (MetE route)
Step 1 of 1: 5-methyltetrahydropteroyltriglutamate--homocysteine S-methyltransferase (EC 2.1.1.14). Genes: metE (HMPREF9336_03218, E5XUP6)
  5-methyltetrahydropteroyltri-L-glutamate + L-homocysteine = tetrahydropteroyltri-L-glutamate + L-methionine [RHEA:21196]

Sub-pathway: O-acetyl-L-homoserine from L-homoserine
Step 1 of 1: homoserine O-acetyltransferase (EC 2.3.1.31). Genes: metXA (HMPREF9336_02520, E5XSP8)
  L-homoserine + acetyl-CoA = O-acetyl-L-homoserine + CoA [RHEA:13701]

Not placed at a step:
Other members. Genes: HMPREF9336_02503 (E5XSN1)

Pathway: L-methionine biosynthesis via de novo pathway (amino-acid biosynthesis) in Segniliparus rugosus ATCC BAA-974.
